Organism: Kribbella kalugense. Proteins placed by automatic annotation (unreviewed entries).

Member: cytochrome-c oxidase (EC 7.1.1.9). Genes: EV650_1385 (A0A4R7ZZY2), EV650_2269 (A0A4R7ZZY4)
  4 Fe(II)-[cytochrome c] + O2 + 8 H(+)(in) = 4 Fe(III)-[cytochrome c] + 2 H2O + 4 H(+)(out) [RHEA:11436]

Pathway: oxidative phosphorylation (energy metabolism) in Kribbella kalugense.
